Membrane Lipid Metabolism in Desulfotomaculum thermocisternum DSM 10259
Subsystem of EMBL GEMs Desulfotomaculum thermocisternum DSM 10259, a genome-scale metabolic model of Desulfotomaculum thermocisternum DSM 10259. It holds 49 reactions and 21 genes.
The model file names no subsystems; reactions are grouped by the subsystem or pathway that their identifiers have in BiGG, VMH, KEGG or MetaCyc, so a group may be only a fragment of its pathway.

reaction | equation | compartment | EC | gene rule | PMID
Acyl-CoA dehydrogenase (butanoyl-CoA) | Butanoyl-CoA + FAD <=> Crotonoyl-CoA + FADH2 | cytosol | 1.3.99.3 | WP_027355519.1 or WP_027355768.1 or WP_027355792.1 | -
3-hydroxyacyl-CoA dehydratase (3-hydroxybutanoyl-CoA) | (S)-3-Hydroxybutanoyl-CoA <=> Crotonoyl-CoA + H2O | cytosol | 4.2.1.55 | WP_027355766.1 or WP_027356670.1 or WP_027357591.1 or WP_084327025.1 | -
Acyl-CoA dehydrogenase (hexanoyl-CoA) | FAD + Hexanoyl-CoA (n-C6:0CoA) <=> FADH2 + Trans-Hex-2-enoyl-CoA | cytosol | 1.3.99.3 | WP_027355519.1 or WP_027355768.1 or WP_027355792.1 | -
3-hydroxyacyl-CoA dehydratase (3-hydroxyhexanoyl-CoA) | (S)-3-Hydroxyhexanoyl-CoA <=> H2O + Trans-Hex-2-enoyl-CoA | cytosol | 4.2.1.74 | WP_027355766.1 or WP_027356670.1 or WP_027357591.1 or WP_084327025.1 | -
Acyl-CoA dehydrogenase (octanoyl-CoA) | FAD + Octanoyl-CoA (n-C8:0CoA) <=> FADH2 + Trans-Oct-2-enoyl-CoA | cytosol | 1.3.99.3 | WP_027355768.1 or WP_027355792.1 | -
3-hydroxyacyl-CoA dehydratase (3-hydroxyoctanoyl-CoA) | (S)-3-Hydroxyoctanoyl-CoA <=> H2O + Trans-Oct-2-enoyl-CoA | cytosol | 4.2.1.74 | WP_027355766.1 or WP_027356670.1 or WP_027357591.1 or WP_084327025.1 | -
Acyl-CoA dehydrogenase (dodecanoyl-CoA) | Dodecanoyl-CoA (n-C12:0CoA) + FAD => Trans-Dodec-2-enoyl-CoA + FADH2 | cytosol | 1.3.99.3 | WP_027355768.1 or WP_027355792.1 | -
3-hydroxyacyl-CoA dehydratase (3-hydroxydodecanoyl-CoA) | (S)-3-Hydroxydodecanoyl-CoA <=> Trans-Dodec-2-enoyl-CoA + H2O | cytosol | 4.2.1.74 | WP_027355766.1 or WP_027356670.1 or WP_084327025.1 | -
Acyl-CoA dehydrogenase (tetradecanoyl-CoA) | FAD + Tetradecanoyl-CoA (n-C14:0CoA) <=> FADH2 + Trans-Tetradec-2-enoyl-CoA | cytosol | 1.3.99.3 | WP_027355768.1 or WP_027355792.1 | -
3-cis-2-trans-enoyl-CoA isomerase | Tetradecenoyl-CoA (n-C14:1CoA) <=> Trans-Tetradec-2-enoyl-CoA | cytosol | 5.3.3.8 | WP_027355766.1 or WP_027356670.1 or WP_051618079.1 or WP_084327025.1 | -
3-hydroxyacyl-CoA dehydratase (3-hydroxytetradecanoyl-CoA) | (S)-3-Hydroxytetradecanoyl-CoA <=> H2O + Trans-Tetradec-2-enoyl-CoA | cytosol | 4.2.1.74 | WP_027355766.1 or WP_027356670.1 or WP_027357591.1 or WP_084327025.1 | -
Acyl-CoA dehydrogenase (octadecanoyl-CoA) | FAD + Stearoyl-CoA (n-C18:0CoA) <=> FADH2 + Trans-Octadec-2-enoyl-CoA | cytosol | - | WP_027355768.1 or WP_027355792.1 | -
3-cis-2-trans-enoyl-CoA isomerase | Octadecenoyl-CoA (n-C18:1CoA) <=> Trans-Octadec-2-enoyl-CoA | cytosol | 5.3.3.8 | WP_027355766.1 or WP_027356670.1 or WP_051618079.1 or WP_084327025.1 | -
3-hydroxyacyl-CoA dehydratase (3-hydroxyoctadecanoyl-CoA) | (S)-3-Hydroxyoctadecanoyl-CoA <=> H2O + Trans-Octadec-2-enoyl-CoA | cytosol | 4.2.1.134 | WP_027355766.1 or WP_027356670.1 or WP_084327025.1 | -
3-cis-2-trans-enoyl-CoA isomerase | Hexadecenoyl-CoA (n-C16:1CoA) <=> Trans-Hexadec-2-enoyl-CoA | cytosol | 5.3.3.8 | WP_027355766.1 or WP_027356670.1 or WP_051618079.1 or WP_084327025.1 | -
Acyl-CoA dehydrogenase (hexadecanoyl-CoA) | FAD + Palmitoyl-CoA (n-C16:0CoA) <=> FADH2 + Trans-Hexadec-2-enoyl-CoA | cytosol | 1.3.99.3 | WP_027355768.1 or WP_027355792.1 | -
3-hydroxyacyl-CoA dehydratase (3-hydroxyhexadecanoyl-CoA) | (S)-3-Hydroxyhexadecanoyl-CoA <=> H2O + Trans-Hexadec-2-enoyl-CoA | cytosol | 4.2.1.74 | WP_027355766.1 or WP_027356670.1 or WP_027357591.1 or WP_084327025.1 | -
Acetyl-CoA C-acetyltransferase | 2 Acetyl-CoA <=> Acetoacetyl-CoA + CoA | cytosol | 2.3.1.9 | WP_027355765.1 or WP_027355793.1 or WP_027356668.1 | -
3-hydroxyacyl-CoA dehydrogenase (acetoacetyl-CoA) | Acetoacetyl-CoA + H+ + NADH <=> (S)-3-Hydroxybutanoyl-CoA + NAD+ | cytosol | 1.1.1.35 | WP_027355767.1 or WP_027355790.1 | -
3-hydroxyacyl-CoA dehydrogenase (acetoacetyl-CoA) | (S)-3-Hydroxybutanoyl-CoA + NAD+ => Acetoacetyl-CoA + H+ + NADH | cytosol | 1.1.1.35 | WP_051618079.1 | -
Acetyl-CoA C-acyltransferase (butanoyl-CoA) (r) | Acetyl-CoA + Butanoyl-CoA <=> 3-Oxohexanoyl-CoA + CoA | cytosol | 2.3.1.9 | WP_027355793.1 or WP_027356668.1 or WP_027356783.1 | -
3-hydroxyacyl-CoA dehydrogenase (3-oxohexanoyl-CoA) | 3-Oxohexanoyl-CoA + H+ + NADH <=> (S)-3-Hydroxyhexanoyl-CoA + NAD+ | cytosol | 1.1.1.35 | WP_027355767.1 or WP_027355790.1 or WP_027356784.1 | -
3-hydroxyacyl-CoA dehydrogenase (3-oxohexanoyl-CoA) | (S)-3-Hydroxyhexanoyl-CoA + NAD+ => 3-Oxohexanoyl-CoA + H+ + NADH | cytosol | 1.1.1.35 | WP_051618079.1 | -
Acetyl-CoA C-acyltransferase (hexanoyl-CoA) (r) | Acetyl-CoA + Hexanoyl-CoA (n-C6:0CoA) <=> 3-Oxooctanoyl-CoA + CoA | cytosol | 2.3.1.9 | WP_027355793.1 or WP_027356783.1 | -
3-hydroxyacyl-CoA dehydrogenase (3-oxooctanoyl-CoA) | 3-Oxooctanoyl-CoA + H+ + NADH <=> (S)-3-Hydroxyoctanoyl-CoA + NAD+ | cytosol | 1.1.1.35 | WP_027355767.1 or WP_027355790.1 or WP_027356784.1 | -
3-hydroxyacyl-CoA dehydrogenase (3-oxooctanoyl-CoA) | (S)-3-Hydroxyoctanoyl-CoA + NAD+ => 3-Oxooctanoyl-CoA + H+ + NADH | cytosol | 1.1.1.35 | WP_051618079.1 | -
Acetyl-CoA C-acyltransferase (octanoyl-CoA) (r) | Acetyl-CoA + Octanoyl-CoA (n-C8:0CoA) <=> 3-Oxodecanoyl-CoA + CoA | cytosol | 2.3.1.9 | WP_027355793.1 or WP_027356783.1 | -
3-hydroxyacyl-CoA dehydrogenase (3-oxodecanoyl-CoA) | 3-Oxodecanoyl-CoA + H+ + NADH <=> (S)-3-Hydroxydecanoyl-CoA + NAD+ | cytosol | 1.1.1.35 | WP_027355767.1 or WP_027355790.1 or WP_027356784.1 | -
3-hydroxyacyl-CoA dehydratase (3-hydroxydecanoyl-CoA) | (S)-3-Hydroxydecanoyl-CoA <=> Trans-Dec-2-enoyl-CoA + H2O | cytosol | 4.2.1.74 | WP_027355766.1 or WP_027356670.1 or WP_027357591.1 or WP_084327025.1 | -
Acyl-CoA dehydrogenase (decanoyl-CoA) | Decanoyl-CoA (n-C10:0CoA) + FAD <=> Trans-Dec-2-enoyl-CoA + FADH2 | cytosol | 1.3.99.3 | WP_027355768.1 or WP_027355792.1 | -
3-hydroxyacyl-CoA dehydrogenase (3-oxodecanoyl-CoA) | (S)-3-Hydroxydecanoyl-CoA + NAD+ => 3-Oxodecanoyl-CoA + H+ + NADH | cytosol | 1.1.1.35 | WP_051618079.1 | -
Acetyl-CoA C-acyltransferase (decanoyl-CoA) (r) | 3-Oxododecanoyl-CoA + CoA => Acetyl-CoA + Decanoyl-CoA (n-C10:0CoA) | cytosol | 2.3.1.9 | WP_027355793.1 | -
Acetyl-CoA C-acyltransferase (dodecanoyl-CoA) (r) | Acetyl-CoA + Dodecanoyl-CoA (n-C12:0CoA) <=> 3-Oxotetradecanoyl-CoA + CoA | cytosol | 2.3.1.9 | WP_027355793.1 | -
3-hydroxyacyl-CoA dehydrogenase (3-oxotetradecanoyl-CoA) | 3-Oxotetradecanoyl-CoA + H+ + NADH <=> (S)-3-Hydroxytetradecanoyl-CoA + NAD+ | cytosol | 1.1.1.35 | WP_027355767.1 or WP_027355790.1 or WP_027356784.1 | -
3-hydroxyacyl-CoA dehydrogenase (3-oxotetradecanoyl-CoA) | (S)-3-Hydroxytetradecanoyl-CoA + NAD+ => 3-Oxotetradecanoyl-CoA + H+ + NADH | cytosol | 1.1.1.35 | WP_051618079.1 | -
Acetyl-CoA C-acyltransferase (tetradecanoyl-CoA) (r) | Acetyl-CoA + Tetradecanoyl-CoA (n-C14:0CoA) <=> 3-Oxohexadecanoyl-CoA + CoA | cytosol | 2.3.1.9 | WP_027355793.1 or WP_027356783.1 | -
3-hydroxyacyl-CoA dehydrogenase (3-oxohexadecanoyl-CoA) | 3-Oxohexadecanoyl-CoA + H+ + NADH <=> (S)-3-Hydroxyhexadecanoyl-CoA + NAD+ | cytosol | 1.1.1.35 | WP_027355767.1 or WP_027355790.1 or WP_027356784.1 | -
3-hydroxyacyl-CoA dehydrogenase (3-oxohexadecanoyl-CoA) | (S)-3-Hydroxyhexadecanoyl-CoA + NAD+ => 3-Oxohexadecanoyl-CoA + H+ + NADH | cytosol | 1.1.1.35 | WP_051618079.1 | -
Acetyl-CoA acyltransferase (hexadecanoyl-CoA), (r) | 3-Oxooctadecanoyl-CoA + CoA <=> Acetyl-CoA + Palmitoyl-CoA (n-C16:0CoA) | cytosol | - | WP_027355793.1 | -
Acetyl-CoA carboxylase | Acetyl-CoA + ATP + Bicarbonate => ADP + H+ + Malonyl-CoA + Phosphate | cytosol | 6.4.1.2 | WP_027356448.1 and WP_051618021.1 | -
Malonyl-CoA-ACP transacylase | Acyl carrier protein + Malonyl-CoA <=> CoA + Malonyl-[acyl-carrier protein] | cytosol | 2.3.1.86 | WP_013823343.1 and WP_027356542.1 | -
Beta-ketoacyl-ACP synthase | Acetyl-ACP + H+ + Malonyl-[acyl-carrier protein] => Acyl carrier protein + Acetoacetyl-ACP + CO2 | cytosol | 2.3.1.86 | WP_027356540.1 or WP_027356544.1 | -
Acetyl-CoA ACP transacylase | Acyl carrier protein + Acetyl-CoA <=> Acetyl-ACP + CoA | cytosol | 2.3.1.86 | WP_027356540.1 or WP_027356544.1 | -
Beta-ketoacyl-ACP synthase (2) | Acetyl-CoA + H+ + Malonyl-[acyl-carrier protein] => Acetoacetyl-ACP + CO2 + CoA | cytosol | 2.3.1.180 | WP_027356540.1 or WP_027356544.1 | -
Malonyl-ACP decarboxylase | H+ + Malonyl-[acyl-carrier protein] => Acetyl-ACP + CO2 | cytosol | 4.1.1.87 | WP_027356540.1 or WP_027356544.1 | -
3-hydroxyacyl-CoA dehydrogenase (3-oxododecanoyl-CoA) | 3-Oxododecanoyl-CoA + H+ + NADH <=> (S)-3-Hydroxydodecanoyl-CoA + NAD+ | cytosol | 1.1.1.35 | WP_027355767.1 or WP_027355790.1 or WP_027356784.1 | -
3-hydroxyacyl-CoA dehydrogenase (3-oxododecanoyl-CoA) | (S)-3-Hydroxydodecanoyl-CoA + NAD+ => 3-Oxododecanoyl-CoA + H+ + NADH | cytosol | 1.1.1.35 | WP_051618079.1 | -
3-hydroxyacyl-CoA dehydrogenase (3-oxooctadecanoyl-CoA), peroxisomal | 3-Oxooctadecanoyl-CoA + H+ + NADH <=> (S)-3-Hydroxyoctadecanoyl-CoA + NAD+ | cytosol | 1.1.1.35 | WP_027355767.1 or WP_027355790.1 | -
3-hydroxyacyl-CoA dehydrogenase (3-oxooctadecanoyl-CoA) | (S)-3-Hydroxyoctadecanoyl-CoA + NAD+ => 3-Oxooctadecanoyl-CoA + H+ + NADH | cytosol | 1.1.1.35 | WP_051618079.1 | -

Genes: WP_027355765.1, WP_027355793.1, WP_027356668.1, WP_027356783.1, WP_027356448.1, WP_051618021.1, WP_027355519.1, WP_027355768.1, WP_027355792.1, WP_027356540.1, WP_027356544.1, WP_027355766.1, WP_027356670.1, WP_051618079.1, WP_084327025.1, WP_027357591.1, WP_027355767.1, WP_027355790.1, WP_027356784.1, WP_013823343.1, WP_027356542.1